A KEGG organism pathway
Organism: Paenibacillus xylanexedens (Prokaryotes > Bacteria > Bacilli > Paenibacillus)
Projected from a reference pathway through KEGG orthologs, so not all of it need apply to this organism.

[Reactions]
- UDP-glucose => UDP-glucuronate. UDP-glucose + H2O + 2 NAD+ <=> UDP-glucuronate + 2 NADH + 2 H+ (R00286, EC 1.1.1.22). Catalysed by UDPglucose 6-dehydrogenase: BS614_10360.
- L-Ribulose 5-phosphate <=> D-Xylulose 5-phosphate (R05850, EC 5.1.3.4). Catalysed by L-ribulose-5-phosphate 4-epimerase: araD (BS614_02565).
- D-Glucuronolactone <=> D-Glucarate. D-Glucuronolactone + NAD+ + 2 H2O <=> D-Glucarate + NADH + H+ (R02957, EC 1.2.1.3). Catalysed by aldehyde dehydrogenase (NAD+): BS614_15550, BS614_20450, BS614_21400.
- 2,5-Dioxopentanoate <=> 2-Oxoglutarate. 2,5-Dioxopentanoate + NADP+ + H2O <=> 2-Oxoglutarate + NADPH + H+ (R00264, EC 1.2.1.3). Catalysed by aldehyde dehydrogenase (NAD+): BS614_15550, BS614_20450, BS614_21400.
- D-Galacturonate => D-Galactaro-1,5-lactone. D-Galacturonate + NAD+ <=> D-Galactaro-1,5-lactone + NADH + H+ (R10841, EC 1.1.1.203). Catalysed by uronate dehydrogenase: BS614_05835.
- 2-Dehydro-3-deoxy-D-xylonate <=> 2,5-Dioxopentanoate. 2-Dehydro-3-deoxy-D-xylonate <=> 2,5-Dioxopentanoate + H2O (R09186, EC 4.2.1.141). Catalysed by 2-dehydro-3-deoxy-D-arabinonate dehydratase: BS614_19565.

Name of this pathway: Ascorbate and aldarate metabolism - Paenibacillus xylanexedens
KEGG pathway pxl00053
Class: Metabolism > Carbohydrate metabolism
